Organism: Marinobacter vinifirmus. Proteins placed by automatic annotation (unreviewed entries).

Member: acyl phosphate:glycerol-3-phosphate acyltransferase (EC 2.3.1.275). Genes: plsY (B9Q17_12705, A0A7Z1ILY2)
  an acyl phosphate + sn-glycerol 3-phosphate = a 1-acyl-sn-glycero-3-phosphate + phosphate [RHEA:34075]
Member: phosphate acyltransferase (EC 2.3.1.274). Genes: plsX (B9Q17_04770, A0A259W4C9)
  a fatty acyl-[ACP] + phosphate = an acyl phosphate + holo-[ACP] [RHEA:42292]

Pathway: phospholipid metabolism (lipid metabolism) in Marinobacter vinifirmus.
